Organism: Tripterygium wilfordii
Source: MapMan bin assignment (PLAZA 5.0)

Genes assigned to this bin (2):
- TWI34G1334
- TWI63G1087

MapMan bin: Coenzyme metabolism > iron-sulfur cluster assembly machinery > plastidial SUF system > transfer phase > scaffold protein (HCF101)
Identifier: 7.11.1.2.3
Parent bin: Coenzyme metabolism > iron-sulfur cluster assembly machinery > plastidial SUF system > transfer phase
